CDP-diacylglycerol biosynthesis in Armillaria ostoyae

Class: Phospholipid metabolism. Proteins placed by automatic annotation (unreviewed entries).

Sub-pathway: CDP-diacylglycerol from sn-glycerol 3-phosphate
Step 3 of 3: phosphatidate cytidylyltransferase (EC 2.7.7.41). Genes: ARMOST_00955 (A0A284QMI9), ARMOST_00962 (A0A284QMN2)
  a 1,2-diacyl-sn-glycero-3-phosphate + CTP + H(+) = a CDP-1,2-diacyl-sn-glycerol + diphosphate [RHEA:16229]

Not placed at a step:
Other members. Genes: ARMOST_07112 (A0A284R4W9)
